# Carbapenem biosynthesis - Sporomusa silvacetica
KEGG pathway ssid00332
Organism: Sporomusa silvacetica (Prokaryotes > Bacteria > other Bacillota > Sporomusa)
Genes are placed on KEGG's reference pathway by orthology. The organism may not use every step.
Only part of this genome's gene assignments is listed here.
Class: Metabolism > Biosynthesis of other secondary metabolites

Carbapenems are broad-spectrum beta-lactam antibiotics, which are often considered as the antibiotics of last resort. A naturally occurring carbapenem, thienamycin, was first discovered in Streptomyces cattleya. This diagram shows how a simple carbapenem, carbapenem-3-carboxylate, is synthesized from malonyl-CoA and pyrroline-5-carboxylate. For structurally complex carbapenems, such as thienamycin, olivanic acid, epi-thienamycin and carbapenems of the OA-6129 group, uncertainty remains about the mechanism and timing for the inversion of the C-5 carbapenam bridgehead, the desaturation of the C-2/C-3 bond and the attachment of the C-2 and C-6 side chains.

Reactions:
  L-Glutamate => L-Glutamyl 5-phosphate. ATP + L-Glutamate <=> ADP + L-Glutamyl 5-phosphate (R00239, EC 2.7.2.11). Catalysed by glutamate 5-kinase: proB (SPSIL_020300).
  L-Glutamyl 5-phosphate => L-Glutamate 5-semialdehyde. L-Glutamate 5-semialdehyde + Orthophosphate + NADP+ <=> L-Glutamyl 5-phosphate + NADPH + H+ (R03313, EC 1.2.1.41). Catalysed by glutamate-5-semialdehyde dehydrogenase: proA (SPSIL_020310).
